4-aminobutanoate degradation in Citrus x clementina

Class: Amino-acid degradation. Proteins placed by automatic annotation (unreviewed entries).

Member: succinate-semialdehyde dehydrogenase (NAD(+)) (EC 1.2.1.24); succinate-semialdehyde dehydrogenase [NAD(P)(+)] (EC 1.2.1.16). Genes: CICLE_v10004713mg (V4RMN0)
  succinate semialdehyde + NAD(+) + H2O = succinate + NADH + 2 H(+) [RHEA:13217]
